Redox homeostasis > glutathione-based redox regulation > glutathione degradation > gamma-glutamyl cyclotransferase
Phyllostachys edulis, MapMan bin assignment (PLAZA 5.0)

Identifier: 10.3.2.1
Parent bin: Redox homeostasis > glutathione-based redox regulation > glutathione degradation

Genes assigned to this bin (4):
- PH02Gene49002
- PH02Gene38830
- PH02Gene02168
- PH02Gene42504
